# secondary metabolism > isoprenoids > non-mevalonate pathway > MCS

Organism: Eucalyptus grandis
Source: MapMan bin assignment (MapMan 3, Phytozome 201)

Genes assigned to this bin (2):
- EUGRSUZ_L03318
- LOC104443930 (2-C-methyl-D-erythritol 2,4-cyclodiphosphate synthase, chloroplastic)

Identifier: 16.1.1.5
Parent bin: secondary metabolism > isoprenoids > non-mevalonate pathway
